One subsystem of EMBL GEMs Nitrosococcus oceani ATCC 19707, a genome-scale metabolic model of Nitrosococcus oceani ATCC 19707: 4 reactions.
The model file names no subsystems; reactions are grouped by the subsystem or pathway that their identifiers have in BiGG, VMH, KEGG or MetaCyc, so a group may be only a fragment of its pathway.

1. FAO10
   ATP + 9 CoA + 7 FAD + 8 H2O + 8 NAD+ + Octadecenoate (n-C18:1) → 9 Acetyl-CoA + AMP + 7 FADH2 + 8 H+ + 8 NADH + Diphosphate  (cytosol)

2. PLIPA1E160, EC 3.1.1.32
   H2O + Phosphatidylethanolamine (dihexadecanoyl, n-C16:0) → 2-Acyl-sn-glycero-3-phosphoethanolamine (n-C16:0) + H+ + Hexadecanoate (n-C16:0)  (cytosol)

3. PLIPA1E180, EC 3.1.1.32
   H2O + Phosphatidylethanolamine (dioctadecanoyl, n-C18:0) → 2-Acyl-sn-glycero-3-phosphoethanolamine (n-C18:0) + H+ + Octadecanoate (n-C18:0)  (cytosol)

4. Fatty acid oxidation (octadecanoate)
   ATP + 9 CoA + 8 FAD + 8 H2O + 8 NAD+ + Octadecanoate (n-C18:0) → 9 Acetyl-CoA + AMP + 8 FADH2 + 8 H+ + 8 NADH + Diphosphate  (cytosol)

Subsystem: Fatty Acid Metabolism